Organism: Eragrostis curvula
Source: MapMan bin assignment (PLAZA 5.0)

Genes assigned to this bin (11):
EJB05_05142, EJB05_24588, EJB05_24590, EJB05_43061, EJB05_43062, EJB05_43063, EJB05_43071, EJB05_43072, EJB05_43073, EJB05_58056, EJB05_58057

MapMan bin: Protein homeostasis > proteolysis > cysteine-type peptidase activities > C26-class gamma-glutamyl peptidase
Identifier: 19.4.1.5
Parent bin: Protein homeostasis > proteolysis > cysteine-type peptidase activities
